Tetrahydrofolate biosynthesis in Suricata suricatta

Class: Cofactor biosynthesis. Proteins placed by automatic annotation (unreviewed entries).

Sub-pathway: 5,6,7,8-tetrahydrofolate from 7,8-dihydrofolate
Step 1 of 1: dihydrofolate reductase (EC 1.5.1.3). Genes: DHFR (A0A673V1G5)
  (6S)-5,6,7,8-tetrahydrofolate + NADP(+) = 7,8-dihydrofolate + NADPH + H(+) [RHEA:15009]
